Ifnab
Organism: Mus musculus (translated from human by orthology)
Identifier: L7MTU6

Regulation collected from pathway and interaction resources:
- Irf3 (Interferon regulatory factor 3) activates Ifnab [HINT, KEGG; PMID 11303025, 14668346, 19349300]
- Irf7 (Interferon regulatory factor 7) activates Ifnab [HINT, Wang; PMID 14668346, 19349300]
- Il2 (Interleukin-2) activates Ifnab [HPRD, Wang; PMID 3262520]
- Signalling regulators without a cited paper, each activates Ifnab: Adra1d, Cyrib, Fos, Ifnb1, Ifng, Ifnl2, Ifnl3, Il4, Jun, Lbr, Ltf, Mas1, Mx2, Myom2, Rela, Stat4, Ticam1, Tlr7, Tlr9 [Wang]; Nfkb1 [KEGG, Wang]
- Signalling regulators without a cited paper, each inhibits Ifnab: Map2k1, Prdm1, Ptpn11, Socs1, Socs3 [Wang]
- Signalling regulators without a cited paper, each acts on Ifnab: Rps6ka5, Rps6kb1 [PhosphoPoint]
- Stat1 activates (majority of sources) or inhibits Ifnab [CytReg, ExTRI, PAZAR, RegNetwork, TRED, TRRUST, DoRothEA confidence D; PMID 10406469, 10586107, 11244574, 11566724, 11591697, 11909852, 11972347, 12356687, 12748307, 1315834, 14978477, 15467722, 15664995, 15714000, 17050680, 17374731, 1756724, 17617740, 17689680, 18024894, 1833631, 18562017, 18616672, 18778729, 19135978, 19561067, 20526365, 20585034, 21659501, 22252317, 22479354, 22589541, 23598529, 7796811, 8034722, 8444884, 8454630, 8509377, 8683106, 8805641, 9325014]
- Irf1 (Interferon regulatory factor 1) induces transcription of Ifnab [CytReg, ExTRI, GEREDB, TFe, TRRUST, DoRothEA confidence A; PMID 10321737, 10358173, 10406469, 11473119, 12077266, 12466898, 1371248, 14581002, 15699120, 15722233, 1614874, 1712401, 17617740, 17785777, 19929594, 23542606, 23670564, 2475256, 27012395, 2911367, 7507207, 7559730, 7606736, 7687740, 7957048, 8004672, 8052267, 8062214, 8621447, 8805641, 9078371, 9315689, 9446577, 9625761, 9707562, 9786932, 9831185]
- Irf3 (Interferon regulatory factor 3) induces transcription of Ifnab [CytReg, ExTRI, KEGG, TRRUST, DoRothEA confidence A; PMID 10048763, 10692430, 10933732, 10938111, 11162841, 11303025, 11473119, 11846978, 11884139, 12242290, 12821121, 12829834, 15331713, 15741273, 16380379, 16641293, 17785777, 18539711, 18851954, 19193793, 19349300, 20047764, 20638368, 21795596, 22593165, 23028052, 24185615, 24278020, 24535579, 27012395, 8524823, 9446577, 9707562, 9786932, 9877175, 9891032]
- Irf7 (Interferon regulatory factor 7) induces transcription of Ifnab [CytReg, ExTRI, GEREDB, KEGG, NTNU.Curated, SIGNOR, TRRUST, DoRothEA confidence A; PMID 10692430, 10933732, 10938111, 11162841, 11303025, 11473119, 11884139, 12077266, 12138184, 12242290, 15265881, 15699120, 16014964, 16175599, 16251417, 16380379, 16612387, 17236232, 17702615, 17785777, 19349300, 19557165, 19798431, 21670437, 21940674, 24185615, 27012395, 9786932, 9877175]
- Irf2 (Interferon regulatory factor 2) induces transcription of Ifnab [CytReg, ExTRI; PMID 10321737, 10454342, 1712401, 17202361, 2475256, 7507207, 7559730, 7687740, 8004672, 8062214, 8805641, 9268360, 9625761]
- Irf5 (Interferon regulatory factor 5) induces transcription of Ifnab [CytReg, ExTRI, GOA, KEGG, TRRUST, DoRothEA confidence D; PMID 11303025, 12138184, 12600985, 15805103, 17301153, 18332133, 18824541, 20935208, 21133648]
- Irf8 (Interferon regulatory factor 8) induces transcription of Ifnab [CytReg, ExTRI; PMID 10590072, 17702615, 17785777, 18055870, 7678054]
- Rela (Transcription factor p65) induces transcription of Ifnab [ExTRI, KEGG, TRRUST, DoRothEA confidence A; PMID 15331713, 7957928, 8035474, 9446577]
- Nfkb1 (Nuclear factor NF-kappa-B p105 subunit) induces transcription of Ifnab [ExTRI, HOCOMOCO, KEGG, TRRUST, DoRothEA confidence C; PMID 15331713, 7957928, 8035474]
- Brca1 (Breast cancer type 1 susceptibility protein homolog) induces transcription of Ifnab [TRRUST; PMID 17374731]
- Creb1 (Cyclic AMP-responsive element-binding protein 1) induces transcription of Ifnab [ExTRI, NTNU.Curated; PMID 16380379]
- Elf4 (ETS-related transcription factor Elf-4) induces transcription of Ifnab [CytReg; PMID 24185615]
- Hdac3 (Histone deacetylase 3) represses transcription of Ifnab [TRRUST; PMID 22685561]
- Mafb (Transcription factor MafB) induces transcription of Ifnab [CytReg; PMID 20581830]
- Myc (Myc proto-oncogene protein) represses transcription of Ifnab [TRRUST, DoRothEA confidence D; PMID 16270532]
- Pitx1 (Pituitary homeobox 1) inhibits (majority of sources) or activates Ifnab [CytReg, ExTRI, TRRUST, DoRothEA confidence D; PMID 12242290]